FMN biosynthesis in Jiella endophytica

Class: Cofactor biosynthesis. Proteins placed by automatic annotation (unreviewed entries).

Sub-pathway: FMN from riboflavin (ATP route)
Step 1 of 1: riboflavin kinase (EC 2.7.1.26); FAD synthase (EC 2.7.7.2). Genes: E3C22_20055 (A0A4Y8RBU8)
  riboflavin + ATP = FMN + ADP + H(+) [RHEA:14357]
  FMN + ATP + H(+) = FAD + diphosphate [RHEA:17237]
